# Riboflavin metabolism - Shewanella halifaxensis
KEGG pathway shl00740
Organism: Shewanella halifaxensis (Prokaryotes > Bacteria > other Gammaproteobacteria > Shewanella)
The steps and any description are KEGG's general ones. This genome's genes are matched to them by orthology.
Class: Metabolism > Metabolism of cofactors and vitamins

Riboflavin biosynthesis, plants and bacteria, GTP => riboflavin/FMN/FAD (module M00125, complete in this genome)
(1) GTP => 2,5-Diamino-6-(5-phospho-D-ribosylamino)pyrimidin-4(3H)-one. GTP + 4 H2O <=> Formate + 2,5-Diamino-6-(5-phospho-D-ribosylamino)pyrimidin-4(3H)-one + 2 Orthophosphate (R00425, EC 3.5.4.25). Catalysed by GTP cyclohydrolase II: Shal_2689; 3,4-dihydroxy 2-butanone 4-phosphate synthase / GTP cyclohydrolase II: Shal_1207.
(2) 2,5-Diamino-6-(5-phospho-D-ribosylamino)pyrimidin-4(3H)-one => 5-Amino-6-(5'-phosphoribosylamino)uracil. 2,5-Diamino-6-(5-phospho-D-ribosylamino)pyrimidin-4(3H)-one + H2O <=> 5-Amino-6-(5'-phosphoribosylamino)uracil + Ammonia (R03459, EC 3.5.4.26). Catalysed by diaminohydroxyphosphoribosylaminopyrimidine deaminase / 5-amino-6-(5-phosphoribosylamino)uracil reductase: Shal_1205.
(3) 5-Amino-6-(5'-phosphoribosylamino)uracil => 5-Amino-6-(5'-phospho-D-ribitylamino)uracil. 5-Amino-6-(5'-phospho-D-ribitylamino)uracil + NADP+ <=> 5-Amino-6-(5'-phosphoribosylamino)uracil + NADPH + H+ (R03458, EC 1.1.1.193). Catalysed by diaminohydroxyphosphoribosylaminopyrimidine deaminase / 5-amino-6-(5-phosphoribosylamino)uracil reductase: Shal_1205.
(4) 5-Amino-6-(5'-phospho-D-ribitylamino)uracil => 5-Amino-6-(1-D-ribitylamino)uracil. 5-Amino-6-(5'-phospho-D-ribitylamino)uracil + H2O <=> 5-Amino-6-(1-D-ribitylamino)uracil + Orthophosphate (R07280, EC 3.1.3.104). Catalysed by FMN hydrolase / 5-amino-6-(5-phospho-D-ribitylamino)uracil phosphatase: Shal_3909.
(5) New starting compound: D-Ribulose 5-phosphate => L-3,4-Dihydroxybutan-2-one 4-phosphate. D-Ribulose 5-phosphate <=> L-3,4-Dihydroxybutan-2-one 4-phosphate + Formate (R07281, EC 4.1.99.12). Catalysed by 3,4-dihydroxy 2-butanone 4-phosphate synthase: Shal_4187; 3,4-dihydroxy 2-butanone 4-phosphate synthase / GTP cyclohydrolase II: Shal_1207.
(6) 5-Amino-6-(1-D-ribitylamino)uracil + L-3,4-Dihydroxybutan-2-one 4-phosphate => 6,7-Dimethyl-8-(D-ribityl)lumazine. 5-Amino-6-(1-D-ribitylamino)uracil + L-3,4-Dihydroxybutan-2-one 4-phosphate <=> 6,7-Dimethyl-8-(D-ribityl)lumazine + 2 H2O + Orthophosphate (R04457, EC 2.5.1.78). Catalysed by 6,7-dimethyl-8-ribityllumazine synthase: Shal_1208.
(7) 6,7-Dimethyl-8-(D-ribityl)lumazine => Riboflavin. 2 6,7-Dimethyl-8-(D-ribityl)lumazine <=> Riboflavin + 5-Amino-6-(1-D-ribitylamino)uracil (R00066, EC 2.5.1.9). Catalysed by riboflavin synthase: Shal_2017, Shal_1206.
(8) Riboflavin => FMN. ATP + Riboflavin <=> ADP + FMN (R00549, EC 2.7.1.26). Catalysed by riboflavin kinase / FMN adenylyltransferase: Shal_1130.
(9) FMN => FAD. ATP + FMN <=> Diphosphate + FAD (R00161, EC 2.7.7.2). Catalysed by riboflavin kinase / FMN adenylyltransferase: Shal_1130.

Further reactions
FMN => Riboflavin. FMN + H2O <=> Riboflavin + Orthophosphate (R00548, EC 3.1.3.102). Catalysed by FMN hydrolase / 5-amino-6-(5-phospho-D-ribitylamino)uracil phosphatase: Shal_3909.
Riboflavin => Reduced riboflavin. Reduced riboflavin + NADP+ <=> Riboflavin + NADPH + H+ (R05707, EC 1.5.1.41). Catalysed by NAD(P)H-flavin reductase: Shal_0584.
FMN => Reduced FMN. Reduced FMN + NAD+ <=> FMN + NADH + H+ (R05705, EC 1.5.1.41). Catalysed by NAD(P)H-flavin reductase: Shal_0584.
Reduced FMN => Dimethylbenzimidazole. Reduced FMN + Oxygen <=> Dimethylbenzimidazole + D-Erythrose 4-phosphate + H2O (R09083, EC 1.13.11.79). Catalysed by 5,6-dimethylbenzimidazole synthase: Shal_0741.
Dimethylallyl phosphate + Reduced FMN => Prenylated FMNH2. Dimethylallyl phosphate + Reduced FMN <=> Prenylated FMNH2 + Orthophosphate (R11225, EC 2.5.1.129). Catalysed by flavin prenyltransferase: Shal_0744.
FMN => Reduced FMN. Reduced FMN + NADP+ <=> FMN + NADPH + H+ (R05706, EC 1.5.1.38). Catalysed by FMN reductase (NADPH): Shal_1282.
Riboflavin => Reduced riboflavin. Reduced riboflavin + NAD+ <=> Riboflavin + NADH + H+ (R09750, EC 1.5.1.41). Catalysed by NAD(P)H-flavin reductase: Shal_0584.
Dimethylallyl diphosphate => Dimethylallyl phosphate. Dimethylallyl diphosphate + H2O <=> Dimethylallyl phosphate + Orthophosphate (R12896, EC 3.6.1.-). Catalysed by ADP-ribose diphosphatase: Shal_3656; phosphatase NudJ: Shal_1716.

Compounds on the reference map, across all species
FAD; GTP; FMN; D-Ribulose 5-phosphate; Dimethylallyl diphosphate; Riboflavin; Ribitol; Reduced riboflavin; 5-Amino-6-(5'-phosphoribosylamino)uracil; 2,5-Diamino-6-(5-phospho-D-ribosylamino)pyrimidin-4(3H)-one; FADH2; Prenol; Lumichrome; Reduced FMN; Dimethylbenzimidazole; 6,7-Dimethyl-8-(D-ribityl)lumazine; 5-Amino-6-(5'-phospho-D-ribitylamino)uracil; 5-Amino-6-(1-D-ribitylamino)uracil; 7-Hydroxy-6-methyl-8-ribityllumazine; L-3,4-Dihydroxybutan-2-one 4-phosphate; 2-Amino-5-formylamino-6-(5-phospho-D-ribosylamino)pyrimidin-4(3H)-one; 2,5-Diamino-6-(5-phospho-D-ribitylamino)pyrimidin-4(3H)-one; Dimethylallyl phosphate; Prenylated FMNH2

Modules complete in this genome
Riboflavin biosynthesis, plants and bacteria, GTP => riboflavin/FMN/FAD (M00125)

Related pathways
Pentose phosphate pathway; Pentose and glucuronate interconversions; Purine metabolism; Porphyrin metabolism; Terpenoid backbone biosynthesis
